Organism: Mus musculus (translated from human by orthology)
Evidence: text mining, prediction, high-throughput screens or automatic expansion of pathway diagrams; not curated as such by hand

Text-mined or predicted regulation:
1. E2f4 (Transcription factor E2F4) regulates transcription of [this gene product] [ARACNe-GTEx, PAZAR, DoRothEA confidence D; PMID 21247883]
2. Transcription factors without a cited paper, each regulates transcription of [this gene product]: Brca1, Zbtb33 [ENCODE-proximal]; Ctcf [ENCODE-proximal, HOCOMOCO, JASPAR, PAZAR, DoRothEA confidence C]; E2f2 [RegNetwork, TRED, DoRothEA confidence D]; Egr1 [PAZAR, DoRothEA confidence D]

Target: Nol9
Identifier: Q3TZX8
Protein name: Polynucleotide 5'-hydroxyl-kinase NOL9